Organism: Adlercreutzia caecimuris B7. Proteins placed by automatic annotation (unreviewed entries).

Sub-pathway: CO(2) and formate from oxalate
Step 1 of 2: formyl-CoA transferase (EC 2.8.3.16). Genes: frc (C811_02394, R9KTQ7)
  formyl-CoA + oxalate = oxalyl-CoA + formate [RHEA:16545]

Pathway: oxalate degradation (metabolic intermediate degradation) in Adlercreutzia caecimuris B7.
